# Ribosome - Pontimicrobium sp. SW4
KEGG pathway pons03010
Organism: Pontimicrobium sp. SW4 (Prokaryotes > Bacteria > Bacteroidota > Pontimicrobium)
Projected from a reference pathway through KEGG orthologs, so not all of it need apply to this organism.
Only part of this genome's gene assignments is listed here.
Class: Genetic Information Processing > Translation

[Genes]
* rplK (ABGB03_02845): large subunit ribosomal protein L11 [K02867]
* rplN (ABGB03_11100): large subunit ribosomal protein L14 [K02874]
* rplP (ABGB03_11115): large subunit ribosomal protein L16 [K02878]
* rplT (ABGB03_09475): large subunit ribosomal protein L20 [K02887]
* rpmA (ABGB03_00160): large subunit ribosomal protein L27 [K02899]
* rplC (ABGB03_11150): large subunit ribosomal protein L3 [K02906]
* rpmG (ABGB03_09895): large subunit ribosomal protein L33 [K02913]
* rpmH (ABGB03_04895): large subunit ribosomal protein L34 [K02914]
* ykgO (ABGB03_11040): large subunit ribosomal protein L36 [K02919]
* rplE (ABGB03_11090): large subunit ribosomal protein L5 [K02931]
* rplL (ABGB03_02860): large subunit ribosomal protein L7/L12 [K02935]
* rpsA (ABGB03_07890): small subunit ribosomal protein S1 [K02945]
* rpsL (ABGB03_11170): small subunit ribosomal protein S12 [K02950]
* rpsN (ABGB03_11085): small subunit ribosomal protein S14 [K02954]
* rpsQ (ABGB03_11105): small subunit ribosomal protein S17 [K02961]
* rpsR (ABGB03_05210): small subunit ribosomal protein S18 [K02963]
* rpsS (ABGB03_11130): small subunit ribosomal protein S19 [K02965]
* rpsC (ABGB03_11120): small subunit ribosomal protein S3 [K02982]
* rpsE (ABGB03_11065): small subunit ribosomal protein S5 [K02988]
* rpsF (ABGB03_05205): small subunit ribosomal protein S6 [K02990]
* rpsG (ABGB03_11165): small subunit ribosomal protein S7 [K02992]
* rpsI (ABGB03_13170): small subunit ribosomal protein S9 [K02996]
